Xylene degradation - Spirosoma endbachense
KEGG pathway senf00622
Organism: Spirosoma endbachense (Prokaryotes > Bacteria > Bacteroidota > Spirosoma)
Derived from the reference map by orthology, which does not show that the pathway is active here.
Class: Metabolism > Xenobiotics biodegradation and metabolism

## Reactions
- 4-Methylcatechol => 2-Hydroxy-5-methyl-cis,cis-muconic semialdehyde. 4-Methylcatechol + Oxygen <=> 2-Hydroxy-5-methyl-cis,cis-muconic semialdehyde (R05295, EC 1.13.11.2). Catalysed by catechol 2,3-dioxygenase: GJR95_25835.
- 2-Hydroxy-5-methyl-cis,cis-muconate <=> 2-Oxo-5-methyl-cis-muconate (R05389, EC 5.3.2.6). Catalysed by 4-oxalocrotonate tautomerase: GJR95_22660, GJR95_36360.
- 2,3-Dihydroxytoluene => 2-Hydroxy-6-keto-2,4-heptadienoate. 2,3-Dihydroxytoluene + Oxygen <=> 2-Hydroxy-6-keto-2,4-heptadienoate (R04089, EC 1.13.11.2). Catalysed by catechol 2,3-dioxygenase: GJR95_25835.
